Carbohydrate-active enzymes of one genome, by CAZy family (locus or protein name [GenBank protein]).
Glycoside Hydrolases (GH) in 46 proteins; GlycosylTransferases (GT) in 39 proteins; Carbohydrate Esterases (CE) in 6 proteins; Carbohydrate-Binding Modules (CBM) in 8 proteins

GH1 (2): FH07_18750 [ALV70097.1]; FH07_19795 [ALV70287.1]
GH2 (1): FH07_21315 (EbgA) [ALV70561.1]
GH3 (2): FH07_15805 [ALV69545.1]; FH07_10385 [ALV68551.1]
GH4 (3): FH07_03130 [ALV67218.1]; FH07_13535 [ALV69135.1]; FH07_24650 [ALV71182.1]
GH8 (1): FH07_23735 [ALV71012.1]
GH13 (4): FH07_14575 [ALV69327.1]; FH07_23960 (MalS) [ALV71056.1]; FH07_11830 [ALV68816.1]; FH07_03830 [ALV67347.1]
GH19 (1): FH07_17590 [ALV69885.1]
GH23 (5): FH07_02315 [ALV67068.1]; FH07_20130 (MltC) [ALV70351.1]; FH07_18125 [ALV69983.1]; FH07_04680 [ALV67490.1]; FH07_10720 (EmtA) [ALV68613.1]
GH23+CBM50+CBM50 (1): FH07_05770 (MltD) [ALV67698.1]
GH24 (2): FH07_07455 [ALV68008.1]; FH07_11365 [ALV68732.1]
GH25 (1): FH07_15545 [ALV69500.1]
GH31 (3): FH07_24465 [ALV71152.1]; FH07_01580 [ALV66934.1]; FH07_08965 [ALV68286.1]
GH37 (2): FH07_23675 (TreF) [ALV71000.1]; FH07_10765 (TreA) [ALV68622.1]
GH63 (1): FH07_21335 [ALV70565.1]
GH65 (1): FH07_11865 [ALV68823.1]
GH73 (2): FH07_10250 (FlgJ) [ALV68526.1]; FH07_23955 [ALV71055.1]
GH77 (1): FH07_23135 (MalQ) [ALV70896.1]
GH102 (1): FH07_19250 (MltA) [ALV70188.1]
GH103 (1): FH07_18675 [ALV70082.1]
GH104 (1): FH07_02605 [ALV67118.1]
GH127 (1): FH07_24035 [ALV71071.1]
GH186 (2): FH07_10085 (MdoG) [ALV68496.1]; FH07_12145 (MdoD) [ALV68875.1]
GHnc (3): FH07_19480 [ALV70231.1]; FH07_00685 [ALV71364.1]; FH07_10335 [ALV68541.1]
GT2 (7): FH07_15355 [ALV69462.1]; FH07_23745 (BcsA) [ALV71014.1]; FH07_24230 [ALV71106.1]; FH07_06455 [ALV67820.1]; FH07_16420 [ALV69662.1]; FH07_15235 [ALV69439.1]; FH07_15335 [ALV69459.1]
GT4 (5): FH07_15310 [ALV69454.1]; FH07_20625 (fragment) [ALV70432.1]; FH07_15280 [ALV69448.1]; FH07_24295 [ALV71119.1]; FH07_17345 [ALV69837.1]
GT5 (1): FH07_23205 (GlgA) [ALV70909.1]
GT8 (3): FH07_24270 [ALV71114.1]; FH07_24285 [ALV71117.1]; FH07_24280 [ALV71116.1]
GT9 (2): FH07_24255 [ALV71111.1]; FH07_24250 [ALV71110.1]
GT19 (1): FH07_05620 (LpxB) [ALV67675.1]
GT20 (1): FH07_14360 [ALV69292.1]
GT25 (1): FH07_24265 [ALV71113.1]
GT26 (1): FH07_01040 [ALV66841.1]
GT28 (1): FH07_05170 (MurG) [ALV67588.1]
GT30 (1): FH07_24305 [ALV71120.1]
GT35 (1): FH07_23140 [ALV70897.1]
GT51 (4): FH07_17930 [ALV69946.1]; FH07_05460 (MrcB) [ALV67645.1]; FH07_21970 (MtgA) [ALV70686.1]; FH07_23020 (MrcA) [ALV70875.1]
GT56 (1): FH07_01030 [ALV66839.1]
GT83 (1): FH07_16435 (ArnT) [ALV69665.1]
GT107+GT107 (1): FH07_20605 [ALV70428.1]
GT119 (2): FH07_05165 [ALV67587.1]; FH07_08000 [ALV68107.1]
GT120 (1): FH07_01035 [ALV66840.1]
GT121 (1): FH07_24260 [ALV71112.1]
GT122 (1): FH07_15230 [ALV69438.1]
GTnc (2): FH07_15225 [ALV69437.1]; FH07_15345 [ALV69460.1]
CE4+GH153 (1): FH07_09980 (PgaB) [ALV68478.1]
CE8 (1): FH07_08720 [ALV68238.1]
CE9 (2): FH07_21625 [ALV70621.1]; FH07_08180 (NagA) [ALV68140.1]
CE11 (1): FH07_05200 (LpxC) [ALV67594.1]
CEnc (1): FH07_04340 [ALV67428.1]
CBM34+GH13 (1): FH07_06640 [ALV67855.1]
CBM48+GH13 (2): FH07_23220 [ALV70912.1]; FH07_23215 [ALV70911.1]
CBM50 (4): FH07_18890 (NlpD) [ALV70120.1]; FH07_14160 [ALV69254.1]; FH07_18505 [ALV70051.1]; FH07_19600 [ALV70252.1]

This is Escherichia coli ST648.